LPS O-antigen biosynthesis in Kosakonia arachidis

Class: Bacterial outer membrane biogenesis. Proteins placed by automatic annotation (unreviewed entries).

Member: dTDP-4-dehydrorhamnose reductase (EC 1.1.1.133). Genes: SAMN05192562_104263 (A0A1I7D170)
  dTDP-beta-L-rhamnose + NADP(+) = dTDP-4-dehydro-beta-L-rhamnose + NADPH + H(+) [RHEA:21796]
Member: UDP-N-acetylglucosamine--undecaprenyl-phosphate N-acetylglucosaminephosphotransferase (EC 2.7.8.33). Genes: wecA (SAMN05192562_11122, A0A1I7E6Y0)
  di-trans,octa-cis-undecaprenyl phosphate + UDP-N-acetyl-alpha-D-glucosamine = N-acetyl-alpha-D-glucosaminyl-di-trans,octa-cis-undecaprenyl diphosphate + UMP [RHEA:28090]
